L-serine biosynthesis II

Organism: Malus domestica
Source: MdomesticaCyc enzyme list, placed on PMN pathways by enzyme name (computationally predicted pathway/genome database)
The source copy stores no step order; order and directions below are inferred from shared metabolites.

Steps:
1. H2O + 3-phospho-D-glycerate => D-glycerate + phosphate (EC 3.1.3.38; 3-PHOSPHOGLYCERATE-PHOSPHATASE-RXN; location: periplasm (sensu Gram-negative Bacteria))
   no enzyme is linked to this step in the database
2. D-glycerate + NAD(P)+ <=> hydroxypyruvate + NAD(P)H + H+ (EC 1.1.1.81; HYDROXYPYRUVATE-REDUCTASE-RXN)
   enzyme: hydroxypyruvate reductase, encoded by MD02G1197100, MD05G1122100, MD07G1124400, MD07G1124500, MD08G1217300
3. glycine + hydroxypyruvate <=> glyoxylate + L-serine (EC 2.6.1.45; SERINE-GLYOXYLATE-AMINOTRANSFERASE-RXN)
   enzyme: serine-glyoxylate aminotransferase, encoded by MD03G1168700, MD11G1194500
4. L-alanine + hydroxypyruvate <=> pyruvate + L-serine (EC 2.6.1.51; SERINE--PYRUVATE-AMINOTRANSFERASE-RXN)
   no enzyme is linked to this step in the database
   follows step 2

Genes (7): MD02G1197100, MD05G1122100, MD07G1124400, MD07G1124500, MD08G1217300, MD03G1168700, MD11G1194500

Identifier: PWY-8011
Synonyms: glycerate–serine pathway
Pathway class: L-serine Biosynthesis
Linked pathways: 3-phospho-D-glycerate -> glycolysis IV (plant cytosol)
Expected taxonomic range: Viridiplantae
Expected taxonomic range: Viridiplantae
References: PMID 29593770, 10970181, 9177031, 21205613, 23098902, 13385257, 4315933

Summary (from the reference record of this pathway):
General Background L-serine biosynthesis is a major metabolic pathway in many organisms. Its end product, L-serine, is not only used in protein synthesis, but also as a precursor for the biosynthesis of glycine, cysteine, tryptophan, and phospholipids. In addition, it directly or indirectly serves as a source of one-carbon units for the biosynthesis of various compounds. Three different L-serine biosynthetic pathways operate in plants. The best studied pathway occurs in relation to photorespiration, where serine is formed from two molecules of glycine. Another pathway, which operates in plastids and forms 3-phosphooxypyruvate as an intermediate, is described in L-serine biosynthesis I. The third pathway, described here, is initiated in the cytosol and involves a (R)-glycerate intermediate. Sbout This Pathway The glycerate–serine pathway is initiated in the cytosol by the enzyme EC 3.1.3.38, 3-phosphoglycerate phosphatase (PGA phosphatase). This enzyme, which has been described in 1971 [PMID 10970181], has not been studied since and the gene encoding it is not known yet. The enzyme has a broad specificity, but 3-phospho-D-glycerate is its preferred substrate. It is confined to the cytosol and is active at low pH (optimum pH 5.9). Its activity was found high in a C4 plant (sorghum), where serine formation via the photorespiratory pathway is very limited due to a low or absent photorespiration. So far PGA phosphatase has only been reported from plants. The second step of the pathway is catalyzed by isoforms of glycerate dehydrogenase/hydroxypyruvate reductases (HPRs). Three isoforms of hydroxypyruvate reductase have been described in plants - a peroxisomal form (HPR1) [PMID 9177031], a cytosolic form (HPR2) [PMID 3548703, 3281657, 16667010, 2039466, 18952776], and a plastidal form (HPR3) [PMID 16666441, 21205613]. While the cytosolic isoform is the most relevant to this cytosolic pathway, it is not impossible that the pathway occurs under certain conditions also in the peroxisome or plastid [PMID 29593770]. Enzymes catalyzing the last step of the pathway, aminotransferases that form L-serine from hydroxypyruvate, exist in the peroxisome, cytosol and plastid [PMID 21205613]. The reaction can proceed with either L-alanine (EC 2.6.1.51, serine—pyruvate transaminase) or glycine (EC 2.6.1.45, serine—glyoxylate transaminase) as the amino group donor. The Arabidopsis enzyme AGT1, which is classified as EC 2.6.1.14, asparagine—oxo-acid transaminase, can transaminate hydroxypyruvate using L-alanine, L-asparagine, glycine and other amino acids [PMID 23098902]. While the first enzyme of the pathway has so far been described only from plants, the later steps of the pathway, resulting in the production of L-serine from (R)-glycerate, have been described from animals [PMID 13385257] and bacteria [PMID 4315933].
